A KEGG organism pathway
Organism: Commensalibacter melissae ESL0284 (Prokaryotes > Bacteria > Alphaproteobacteria > Commensalibacter)
Derived from the reference map by orthology, which does not show that the pathway is active here.

Reactions
- L-Alanine <=> D-Alanine (R00401, EC 5.1.1.1). Catalysed by alanine racemase: alr (GN303_07670).
- D-Alanine => D-Alanyl-D-alanine. ATP + 2 D-Alanine <=> ADP + Orthophosphate + D-Alanyl-D-alanine (R01150, EC 6.3.2.4). Catalysed by D-alanine-D-alanine ligase: GN303_07175.
- D-Glutamine => D-Glutamate. D-Glutamine + H2O <=> D-Glutamate + Ammonia (R01579, EC 3.5.1.2). Catalysed by phosphoribosylformylglycinamidine synthase subunit PurQ / glutaminase: purQ (GN303_04595).
- D-Glutamate => UDP-N-acetylmuramoyl-L-alanyl-D-glutamate. ATP + UDP-N-acetylmuramoyl-L-alanine + D-Glutamate <=> ADP + Orthophosphate + UDP-N-acetylmuramoyl-L-alanyl-D-glutamate (R02783, EC 6.3.2.9). Catalysed by UDP-N-acetylmuramoylalanine--D-glutamate ligase: GN303_07150.
- L-Glutamate <=> D-Glutamate (R00260, EC 5.1.1.3). Catalysed by glutamate racemase: murI (GN303_06970).
- LL-2,6-Diaminoheptanedioate <=> meso-2,6-Diaminoheptanedioate (R02735, EC 5.1.1.7). Catalysed by diaminopimelate epimerase: GN303_07365.
- meso-2,6-Diaminoheptanedioate => L-Lysine. meso-2,6-Diaminoheptanedioate <=> L-Lysine + CO2 (R00451, EC 4.1.1.20). Catalysed by diaminopimelate decarboxylase: lysA (GN303_05210).

This pathway is D-Amino acid metabolism - Commensalibacter melissae ESL0284.
KEGG pathway comm00470
Class: Metabolism > Metabolism of other amino acids
